Aqcoe1G446200 targets
Aquilegia coerulea, PlantRegMap

Method: promoter scan with the factor's binding motif, no further support

Genes with the motif in their promoter (204):
Aqcoe4G217600 Aqcoe6G296400 Aqcoe5G413000 Aqcoe3G322800 Aqcoe5G313500 Aqcoe5G268000 Aqcoe2G360600 Aqcoe2G049600 Aqcoe5G065700 Aqcoe7G022500 Aqcoe1G423800 Aqcoe5G406200 Aqcoe1G178600 Aqcoe6G121000 Aqcoe1G245000 Aqcoe6G004900 Aqcoe1G456400 Aqcoe5G062500 Aqcoe6G214200 Aqcoe4G281400 Aqcoe4G004100 Aqcoe0492s0002 Aqcoe5G062300 Aqcoe1G026000 Aqcoe4G115000
Aqcoe6G029400 Aqcoe3G045700 Aqcoe2G424000 Aqcoe6G016000 Aqcoe4G035300 Aqcoe4G243000 Aqcoe4G222100 Aqcoe2G302800 Aqcoe1G105000 Aqcoe5G463600 Aqcoe2G192400 Aqcoe4G163500 Aqcoe5G216800 Aqcoe0015s0004 Aqcoe5G378000 Aqcoe7G408900 Aqcoe5G339100 Aqcoe1G242400 Aqcoe1G177800 Aqcoe3G408600 Aqcoe2G017400 Aqcoe5G300100 Aqcoe4G058600 Aqcoe7G370100 Aqcoe2G083700
Aqcoe5G143100 Aqcoe1G503300 Aqcoe5G018500 Aqcoe6G029500 Aqcoe1G230400 Aqcoe6G035100 Aqcoe5G170800 Aqcoe2G259100 Aqcoe6G226300 Aqcoe7G212900 Aqcoe6G004800 Aqcoe7G352400 Aqcoe6G102300 Aqcoe4G292000 Aqcoe7G038900 Aqcoe3G258300 Aqcoe1G030400 Aqcoe3G113400 Aqcoe3G251300 Aqcoe1G342600 Aqcoe3G133200 Aqcoe2G037700 Aqcoe1G250500 Aqcoe7G359900 Aqcoe1G461000
Aqcoe5G427000 Aqcoe3G251200 Aqcoe1G466800 Aqcoe5G178500 Aqcoe5G243100 Aqcoe1G446500 Aqcoe2G039200 Aqcoe2G244900 Aqcoe5G463800 Aqcoe3G268800 Aqcoe4G243200 Aqcoe1G318700 Aqcoe1G372500 Aqcoe5G352300 Aqcoe6G165700 Aqcoe3G153300 Aqcoe5G432700 Aqcoe5G070800 Aqcoe2G305100 Aqcoe5G314300 Aqcoe2G139600 Aqcoe5G104200 Aqcoe1G466900 Aqcoe7G417500 Aqcoe5G009100
Aqcoe6G242400 Aqcoe3G123900 Aqcoe7G074300 Aqcoe2G420400 Aqcoe7G111500 Aqcoe5G309900 Aqcoe2G089600 Aqcoe2G190100 Aqcoe3G435400 Aqcoe5G048300 Aqcoe6G138700 Aqcoe2G278100 Aqcoe7G368700 Aqcoe5G178900 Aqcoe7G413700 Aqcoe2G244500 Aqcoe7G386300 Aqcoe6G043900 Aqcoe5G471700 Aqcoe2G194800 Aqcoe7G276100 Aqcoe2G083600 Aqcoe3G292100 Aqcoe2G124400 Aqcoe2G260900
Aqcoe4G022800 Aqcoe1G450400 Aqcoe5G075600 Aqcoe6G172600 Aqcoe3G165000 Aqcoe1G489400 Aqcoe2G116900 Aqcoe2G311600 Aqcoe3G416700 Aqcoe6G151400 Aqcoe3G196000 Aqcoe4G231700 Aqcoe5G328400 Aqcoe5G340500 Aqcoe2G280000 Aqcoe7G184500 Aqcoe7G241900 Aqcoe6G310100 Aqcoe6G272800 Aqcoe1G477300 Aqcoe5G202900 Aqcoe5G383800 Aqcoe2G115100 Aqcoe2G424100 Aqcoe1G481200
Aqcoe2G244100 Aqcoe7G256800 Aqcoe2G178800 Aqcoe6G056800 Aqcoe1G111000 Aqcoe6G035600 Aqcoe6G225400 Aqcoe1G031100 Aqcoe5G103900 Aqcoe2G375600 Aqcoe2G400800 Aqcoe5G031200 Aqcoe1G181000 Aqcoe7G228600 Aqcoe3G283800 Aqcoe6G070900 Aqcoe1G254500 Aqcoe2G419700 Aqcoe1G273700 Aqcoe5G463500 Aqcoe3G007500 Aqcoe3G365800 Aqcoe6G033600 Aqcoe3G079700 Aqcoe1G031000
Aqcoe3G327200 Aqcoe3G079600 Aqcoe7G320000 Aqcoe3G097600 Aqcoe4G214500 Aqcoe1G372900 Aqcoe1G070100 Aqcoe1G355000 Aqcoe1G185300 Aqcoe1G070200 Aqcoe3G297200 Aqcoe2G190000 Aqcoe4G035400 Aqcoe6G010700 Aqcoe6G283700 Aqcoe1G458700 Aqcoe6G049800 Aqcoe7G041000 Aqcoe3G066800 Aqcoe5G381900 Aqcoe2G139700 Aqcoe1G028500 Aqcoe5G136400 Aqcoe4G050700 Aqcoe1G137300
Aqcoe1G046800 Aqcoe2G416500 Aqcoe2G329400 Aqcoe7G356200
